EMBL GEMs Rhodococcus jostii RHA1: Glutamate metabolism
Organism: Rhodococcus jostii RHA1
7 reactions and 21 genes.
The model file names no subsystems; reactions are grouped by the subsystem or pathway that their identifiers have in BiGG, VMH, KEGG or MetaCyc, so a group may be only a fragment of its pathway.

1. Glutamine synthetase (GLNS), EC 6.3.1.2
   ATP + L-Glutamate + Ammonium -> ADP + L-Glutamine + H+ + Phosphate  (cytosol)
   Genes: WP_011595515.1 or (WP_005247775.1 and WP_009473800.1 and WP_011594656.1 and WP_011597508.1)

2. Glutaminase (GLUN), EC 6.3.5.5
   L-Glutamine + H2O -> L-Glutamate + Ammonium  (cytosol)
   Genes: WP_011598607.1

3. Glutamate Decarboxylase (GLUDC), EC 4.1.1.15
   L-Glutamate + H+ -> 4-Aminobutanoate + CO2  (cytosol)
   Genes: WP_011598067.1

4. Glutamate dehydrogenase  NAD (GLUDxi), EC 1.4.1.4
   L-Glutamate + H2O + NAD+ -> 2-Oxoglutarate + H+ + NADH + Ammonium  (cytosol)
   Genes: WP_011593832.1 or WP_011594425.1 or WP_050787307.1 or WP_081437449.1 or WP_081437586.1

5. Glutamate dehydrogenase (NADP) (GLUDy), EC 1.4.1.4
   L-Glutamate + H2O + NADP+ <-> 2-Oxoglutarate + H+ + NADPH + Ammonium  (cytosol)
   Genes: WP_009474105.1 or WP_011593832.1 or WP_050787307.1 or WP_081437586.1

6. Glutamate synthase  NADH2 (GLUSx), EC 1.4.1.14
   2-Oxoglutarate + L-Glutamine + H+ + NADH -> 2 L-Glutamate + NAD+  (cytosol)
   Genes: (WP_007300321.1 and WP_011594715.1) or (WP_009474696.1 and WP_011594721.1)

7. Glutamate synthase (NADPH) (GLUSy), EC 1.4.1.13
   2-Oxoglutarate + L-Glutamine + H+ + NADPH -> 2 L-Glutamate + NADP+  (cytosol)
   Genes: (WP_009475593.1 and WP_011594437.1) or (WP_009476788.1 and WP_011596293.1) or (WP_011594715.1 and WP_011594721.1)

Genes: WP_011595515.1, WP_005247775.1, WP_009473800.1, WP_011594656.1, WP_011597508.1, WP_011598067.1, WP_011593832.1, WP_011594425.1, WP_050787307.1, WP_081437449.1, WP_081437586.1, WP_009474105.1, WP_011598607.1, WP_007300321.1, WP_011594715.1, WP_009474696.1, WP_011594721.1, WP_009475593.1, WP_011594437.1, WP_009476788.1, WP_011596293.1